Target: Gstp2
Organism: Mus musculus (translated from human by orthology)
Identifier: P46425
Protein name: Glutathione S-transferase P 2

Regulation collected from pathway and interaction resources:
- Mapk8 acts on Gstp2 [BioGRID, HINT, HPRD, Lit-BM-17, PhosphoPoint; PMID 35027562, 11279197, 26429914, 12646564, 16636664, 25241761]
- Egfr (Epidermal growth factor receptor) activates Gstp2 [HINT, PhosphoSite, RLIMS-P, SIGNOR, Sparser, dbPTM, iPTMnet; PMID 19254954, 26429914]
- Prkch (Protein kinase C eta type) activates Gstp2 [HPRD, PhosphoSite, SIGNOR, iPTMnet; PMID 15604283, 29520271]
- Fbxo8 (F-box only protein 8) inhibits Gstp2 [SIGNOR; PMID 31024008]
- Prkca activates Gstp2 [PhosphoSite, SIGNOR, iPTMnet; PMID 15604283]
- Prkcb (Protein kinase C beta type) activates Gstp2 [SIGNOR; PMID 15604283]
- Prkce (Protein kinase C epsilon type) activates Gstp2 [SIGNOR; PMID 15604283]
- Prkcg (Protein kinase C gamma type) activates Gstp2 [SIGNOR; PMID 15604283]
- Prkcz (Protein kinase C zeta type) activates Gstp2 [SIGNOR; PMID 15604283]
- Signalling regulators without a cited paper, each acts on Gstp2: Prkaca [iPTMnet]
- Signalling regulators without a cited paper, each activates Gstp2: Tp53 [Wang]
- Sp1 induces transcription of Gstp2 [ExTRI, TFactS, TRRD, TRRUST, DoRothEA confidence A; PMID 11481261, 11606500, 11960994, 11967987, 12502798, 19856314, 22425687, 22580340, 8557630]
- Nfe2l2 (Nuclear factor erythroid 2-related factor 2) induces transcription of Gstp2 [ExTRI, GEREDB, HOCOMOCO, JASPAR, KEGG, DoRothEA confidence C; PMID 12023900, 14960151, 16407263, 17449203, 18039655, 18081878, 19282378, 22676582]
- Mbd2 (Methyl-CpG-binding domain protein 2) represses transcription of Gstp2 [ExTRI, TRRUST, DoRothEA confidence D; PMID 11406558, 11960994, 12543808, 19856314]
- Cebpa (CCAAT/enhancer-binding protein alpha) represses transcription of Gstp2 [ExTRI, GEREDB, NTNU.Curated, PAZAR, DoRothEA confidence D; PMID 16407263, 17434454, 8537397]
- Fos (Protein c-Fos) induces transcription of Gstp2 [ExTRI, PAZAR, RegNetwork, TRED, TRRUST, DoRothEA confidence A; PMID 2112105, 8206948, 8702826]
- Jun (Transcription factor Jun) induces transcription of Gstp2 [ExTRI, NTNU.Curated, TRRUST, DoRothEA confidence D; PMID 2112105, 8206948, 8702826]
- Cdx2 (Homeobox protein CDX-2) induces transcription of Gstp2 [ExTRI, NTNU.Curated, TRRUST, DoRothEA confidence D; PMID 22580340]
- Creb1 (Cyclic AMP-responsive element-binding protein 1) induces transcription of Gstp2 [ExTRI, GEREDB, NTNU.Curated, RegNetwork, TRED, DoRothEA confidence D; PMID 12210727]
- Gata1 (Erythroid transcription factor) induces transcription of Gstp2 [ExTRI, NTNU.Curated; PMID 16213016]
- Klf10 (Krueppel-like factor 10) represses transcription of Gstp2 [NTNU.Curated; PMID 12186428]
- Klf4 (Krueppel-like factor 4) represses transcription of Gstp2 [ExTRI, GEREDB, NTNU.Curated; PMID 12186428]
- Klf5 (Krueppel-like factor 5) represses transcription of Gstp2 [ExTRI, GEREDB, NTNU.Curated; PMID 12186428]
- Myc (Myc proto-oncogene protein) induces transcription of Gstp2 [DoRothEA-A, HTRI, HTRIdb, RegNetwork, TRED, DoRothEA confidence A; PMID 12695333]
- Nfkb1 (Nuclear factor NF-kappa-B p105 subunit) induces transcription of Gstp2 [RegNetwork, TRED, TRRUST, DoRothEA confidence A; PMID 15013838]
- Ppara (Peroxisome proliferator-activated receptor alpha) represses transcription of Gstp2 [ExTRI, NTNU.Curated; PMID 7585603]
- Rela (Transcription factor p65) induces transcription of Gstp2 [ExTRI, HOCOMOCO, JASPAR, RegNetwork, TRED, TRRUST, DoRothEA confidence A; PMID 15013838]
- Tp53 (Cellular tumor antigen p53) induces transcription of Gstp2 [DoRothEA-A, ExTRI, HTRI, HTRIdb, TRRUST, DoRothEA confidence A; PMID 18505928]
- Phosphorylation at Tyr4 by Egfr [PhosphoSite, RLIMS-P, SIGNOR; PMID 19254954, 26429914]
- Phosphorylation at Tyr8 by Egfr [SIGNOR; PMID 19254954]
- Phosphorylation at Ser185 by Prkcb [SIGNOR; PMID 15604283]; Prkch [PhosphoSite, SIGNOR; PMID 15604283]; Prkca [PhosphoSite, SIGNOR; PMID 15604283]; Prkcz [SIGNOR; PMID 15604283]; Prkcg [SIGNOR; PMID 15604283]; Prkce [SIGNOR; PMID 15604283]; Prkaca [PhosphoSite]
- Phosphorylation at His199 by Egfr [SIGNOR; PMID 19254954]
- Binding partners, no direction known: Appbp2 [HuRI, IntAct; PMID 25416956, 32296183]; Fancc [HINT, HPRD, Lit-BM-17; PMID 11433346, 14499622]; Gstp2 [BioGRID, HINT, HPRD, Lit-BM-17; PMID 9398518, 10441116, 10452896, 10970734, 12414796, 12473455, 12937169, 1522586, 16195232, 16401067, 16597834, 18177897, 18511072, 19396894, 19780048, 19808963, 20540076, 27684484, 27872191, 28848941, 33087132, 35344726, 9012673, 9166793, 9245401, 9351803, 9426214, 9665696]; Krt31 [HuRI, IntAct; PMID 25416956, 32296183]; Krt33a [HuRI, IntAct; PMID 25416956, 32296183]; Krt33b [HuRI, IntAct; PMID 25416956, 32296183]; Krt34 [HuRI, IntAct; PMID 25416956, 32296183]; Pno1 [HPRD, SPIKE; PMID 16169070]; Ptn [HPRD, SPIKE; PMID 16169070, 16713569]